One subsystem of EMBL GEMs Crenotalea thermophila DSM 14807, a genome-scale metabolic model of Crenotalea thermophila DSM 14807: 3 reactions and 5 genes.
The model file names no subsystems; reactions are grouped by the subsystem or pathway that their identifiers have in BiGG, VMH, KEGG or MetaCyc, so a group may be only a fragment of its pathway.

1. Deoxycytidine kinase, EC 2.7.1.145, 2.7.1.213, 2.7.1.74
   ATP + Deoxycytidine → ADP + DCMP + H+  (cytosol)
   Genes: WP_092459861.1

2. Deoxyinosine kinase
   ATP + Deoxyinosine → ADP + DIMP  (cytosol)
   Genes: WP_092456827.1

3. Phosphoribosylformylglycinamidine synthase, EC 6.3.5.3
   ATP + N2-Formyl-N1-(5-phospho-D-ribosyl)glycinamide + L-Glutamine + H2O → ADP + 2-(Formamido)-N1-(5-phospho-D-ribosyl)acetamidine + L-Glutamate + 2 H+ + Phosphate  (cytosol)
   Genes: WP_092456158.1 and WP_092460020.1 and WP_092460885.1

Subsystem: Nucleotides and nucleic acids